One subsystem of EMBL GEMs Cryobacterium psychrotolerans CGMCC 1 5382, a genome-scale metabolic model of Cryobacterium psychrotolerans CGMCC 1 5382: 7 reactions and 7 genes.
The model file names no subsystems; reactions are grouped by the subsystem or pathway that their identifiers have in BiGG, VMH, KEGG or MetaCyc, so a group may be only a fragment of its pathway.

1. 4 hydroxyphenylacetate 3 monooxygenase FADH2, EC 1.14.14.9
   Flavin adenine dinucleotide reduced + O2 + 4-Hydroxyphenylacetate -> Flavin adenine dinucleotide oxidized + H2O + 3-4-Dihydroxyphenylacetate  (cytosol)
   Genes: WP_092323562.1

2. 3 4 dihydroxyphenylacetate 2 3 dioxygenase, EC 1.13.11.15
   O2 + 3-4-Dihydroxyphenylacetate -> H+ + 2-Hydroxy-5-carboxymethylmuconate-Semialdehyde  (cytosol)

3. 4 carboxy 2 hydroxymuconate 6 semialdehyde dehydrogenase, EC 1.2.1.60
   H2O + Nicotinamide adenine dinucleotide + 2-Hydroxy-5-carboxymethylmuconate-Semialdehyde -> 2 H+ + Nicotinamide adenine dinucleotide - reduced + 5-Carboxymethyl-2-hydroxymuconate  (cytosol)
   Genes: WP_092322899.1 or WP_092323013.1

4. 4 hydroxyphenylacetate 3 monooxygenase nadh, EC 1.14.14.9
   H+ + Nicotinamide adenine dinucleotide - reduced + O2 + 4-Hydroxyphenylacetate -> H2O + Nicotinamide adenine dinucleotide + 3-4-Dihydroxyphenylacetate  (cytosol)
   Genes: WP_092323562.1

5. 5 carboxy 2 oxohept 3 enedioate decarboxylation
   H+ + 5-Carboxy-2-oxohept-3-enedioate -> CO2 + 2-Hydroxyhepta-2-4-dienedioate  (cytosol)
   Genes: WP_092322969.1 or WP_092324217.1 or WP_092324744.1

6. 2hh24dd hydratase
   H2O + 2-Hydroxyhepta-2-4-dienedioate -> 4-Hydroxy-2-ketopimelate  (cytosol)

7. 4h2kpi Lyase, EC 4.1.2.52
   4-Hydroxy-2-ketopimelate -> Pyruvate + Succinic semialdehyde  (cytosol)
   Genes: WP_092323366.1

Genes: WP_092323366.1, WP_092323562.1, WP_092322899.1, WP_092323013.1, WP_092322969.1, WP_092324217.1, WP_092324744.1

Subsystem: 4 hydroxyphenylacetate catabolism